Butanoate metabolism in Desulfovibrio dechloracetivorans BerOc1
Subsystem of EMBL GEMs Desulfovibrio dechloracetivorans BerOc1, a genome-scale metabolic model of Desulfovibrio dechloracetivorans BerOc1. It holds 4 reactions and 4 genes.
The model file names no subsystems; reactions are grouped by the subsystem or pathway that their identifiers have in BiGG, VMH, KEGG or MetaCyc, so a group may be only a fragment of its pathway.

reaction | equation | compartment | EC | gene rule | PMID
BTDD_RR: R R  butanediol dehydrogenase | NAD+ + R R 2 3 Butanediol <-> H+ + NADH + R Acetoin | cytosol | 1.1.1.4 | WP_071544037.1 | -
BUTKr: Butyrate kinase | ATP + Butyrate (n-C4:0) -> ADP + Butanoyl phosphate | cytosol | 2.7.2.7 | WP_071545302.1 | -
PBUTT: Phosphate butyryltransferase | Butanoyl-CoA + Phosphate <-> CoA + Butanoyl phosphate | cytosol | 2.3.1.19 | WP_071545301.1 | -
HCO3E: HCO3 equilibration reaction | CO2 + H2O <-> H+ + Bicarbonate | cytosol | 4.2.1.1 | WP_071546045.1 (can also be spontaneous) | -

Genes: WP_071544037.1, WP_071545302.1, WP_071546045.1, WP_071545301.1